Ubiquinone biosynthesis in Immundisolibacter cernigliae TR3.2

Genome GCF_001697225.1 (Gammaproteobacteria); 7 of 9 orthologous groups present.

- UbiA, 4-hydroxybenzoate polyprenyltransferase (COG0382; EC 2.5.1.39): PG2T_RS07690 (WP_068803947.1, 292 aa)
- UbiD, 3-polyprenyl-4-hydroxybenzoate decarboxylase catalytic subunit (COG0043; EC 4.1.1.98): PG2T_RS01800 (WP_068802560.1, 537 aa), PG2T_RS04920 (WP_068803115.1, 549 aa), PG2T_RS07685 (WP_068803945.1, 486 aa), PG2T_RS11240 (WP_068805419.1, 487 aa), PG2T_RS14400 (WP_068807034.1, 489 aa)
- UbiX, 3-polyprenyl-4-hydroxybenzoate decarboxylase partner subunit (COG0163; EC 2.5.1.129): PG2T_RS09640 (WP_068804585.1, 194 aa)
- UbiH, 2-polyprenyl-6-methoxyphenol hydroxylase (COG0654; EC 1.14.13.240): PG2T_RS09210 (WP_158513177.1, 394 aa), PG2T_RS10400 (WP_068804961.1, 403 aa), PG2T_RS10405 (WP_068804964.1, 397 aa)
- AarF, Probable protein kinase of UbiI (COG0661): PG2T_RS00750 (WP_068802381.1, 536 aa), PG2T_RS06755 (WP_068803676.1, 435 aa), PG2T_RS06940 (WP_068803731.1, 530 aa)
- UbiG, 2-polyprenyl-6-hydroxyphenol methylase (COG2227; EC 2.1.1.222): PG2T_RS02465 (WP_068802671.1, 235 aa), PG2T_RS04740 (WP_068803065.1, 233 aa), PG2T_RS12210 (WP_068805907.1, 210 aa), PG2T_RS13665 (WP_068806680.1, 199 aa)
- COQ7, Demethoxyubiquinone hydroxylase (COG2941; EC 1.14.99.60): PG2T_RS07070 (WP_068803757.1, 214 aa)
Not found in this genome: UbiC (COG3161), COQ4 (COG5031)
